L-histidine degradation into L-glutamate in Actinia tenebrosa

Class: Amino-acid degradation. Proteins placed by automatic annotation (unreviewed entries).

Sub-pathway: N-formimidoyl-L-glutamate from L-histidine
Step 1 of 3: histidine ammonia-lyase (EC 4.3.1.3). Genes: LOC116301405 (A0A6P8IIF0)
  L-histidine = trans-urocanate + NH4(+) [RHEA:21232]
Step 2 of 3: urocanate hydratase (EC 4.2.1.49). Genes: LOC116301404 (A0A6P8IHL3)
  4-imidazolone-5-propanoate = trans-urocanate + H2O [RHEA:13101]
Step 3 of 3: imidazolonepropionase (EC 3.5.2.7). Genes: LOC116305927 (A0A6P8IXA5)
  4-imidazolone-5-propanoate + H2O = N-formimidoyl-L-glutamate [RHEA:23660]

Not placed at a step:
Other members. Genes: LOC116289059 (A0A6P8H8H9)
